One subsystem of EMBL GEMs Nocardia harenae NBRC 108248, a genome-scale metabolic model of Nocardia harenae NBRC 108248: 79 reactions and 55 genes.
The model file names no subsystems; reactions are grouped by the subsystem or pathway that their identifiers have in BiGG, VMH, KEGG or MetaCyc, so a group may be only a fragment of its pathway.

- Adenosine + H+ + H2O -> Inosine + Ammonium in the cytosol. Adenosine deaminase (EC 3.5.4.4), encoded by WP_067646470.1.
- H2O + Inosine -> Hypoxanthine + D-Ribose in the cytosol. Inosine hydrolase (EC 3.2.2.8), encoded by WP_067649787.1.
- H2O + Hypoxanthine + NAD+ -> H+ + NADH + Xanthine in the cytosol. Hypoxanthine dehydrogenase (EC 1.17.1.4), encoded by WP_067654165.1.
- Phosphate + Xanthosine <-> Alpha-D-Ribose 1-phosphate + Xanthine in the cytosol. Purine-nucleoside phosphorylase (Xanthosine) (EC 2.4.2.1), encoded by WP_067646449.1.
- Adenosine + Phosphate <-> Adenine + Alpha-D-Ribose 1-phosphate in the cytosol. Purine-nucleoside phosphorylase (Adenosine) (EC 2.4.2.1), encoded by WP_067646449.1.
- Adenine + H+ + H2O -> Hypoxanthine + Ammonium in the cytosol. Adenine deaminase (EC 3.5.4.2), encoded by WP_067659801.1.
- Hypoxanthine + 5-Phospho-alpha-D-ribose 1-diphosphate -> IMP + Diphosphate in the cytosol. Hypoxanthine phosphoribosyltransferase (Hypoxanthine) (EC 2.4.2.8), encoded by WP_067648020.1.
- Inosine + Phosphate <-> Hypoxanthine + Alpha-D-Ribose 1-phosphate in the cytosol. Purine-nucleoside phosphorylase (Inosine) (EC 2.4.2.15), encoded by WP_067646449.1.
- Deoxyinosine + Phosphate <-> 2-Deoxy-D-ribose 1-phosphate + Hypoxanthine in the cytosol. Purine-nucleoside phosphorylase (Deoxyinosine) (EC 2.4.2.4), encoded by WP_067646449.1.
- Deoxyadenosine + Phosphate <-> 2-Deoxy-D-ribose 1-phosphate + Adenine in the cytosol. Purine-nucleoside phosphorylase (Deoxyadenosine) (EC 2.4.2.1), encoded by WP_067646449.1.
- Deoxyguanosine + Phosphate <-> 2-Deoxy-D-ribose 1-phosphate + Guanine in the cytosol. Purine-nucleoside phosphorylase (Deoxyguanosine) (EC 2.4.2.4), encoded by WP_067646449.1.
- Phosphate + Thymidine <-> 2-Deoxy-D-ribose 1-phosphate + Thymine in the cytosol. Thymidine phosphorylase (EC 2.4.2.4), encoded by WP_067646473.1.
- Guanosine + Phosphate <-> Guanine + Alpha-D-Ribose 1-phosphate in the cytosol. Purine-nucleoside phosphorylase (Guanosine) (EC 2.4.2.15), encoded by WP_067646449.1.
- Adenine + 5-Phospho-alpha-D-ribose 1-diphosphate -> AMP + Diphosphate in the cytosol. Adenine phosphoribosyltransferase (EC 2.4.2.8), encoded by WP_067656858.1.
- H2O + NAD+ + Xanthine -> H+ + NADH + Urate in the cytosol. Xanthine dehydrogenase (EC 1.17.1.4), encoded by WP_067654165.1 or WP_067657799.1.
- AMP + ATP <-> 2 ADP in the cytosol. Adenylate kinase (EC 2.7.4.3), encoded by WP_067646802.1.
- AMP + GTP <-> ADP + GDP in the cytosol. Adentylate kinase (GTP) (EC 2.7.4.4), encoded by WP_067646802.1.
- ATP -> CAMP + Diphosphate in the cytosol. Adenylate cyclase (EC 4.6.1.1), encoded by WP_067647044.1 or WP_067648642.1 or WP_067653355.1 or WP_067654094.1 or WP_084505286.1.
- CAMP + H2O -> AMP + H+ in the cytosol. 3',5'-cyclic-nucleotide phosphodiesterase (EC 3.1.4.53), encoded by WP_067653601.1 or WP_084505506.1.
- Adenosine + ATP -> ADP + AMP + H+ in the cytosol. Adenosine kinase (EC 2.7.1.74), encoded by WP_067655098.1.
- 2 ATP + H+ -> P1,P4-Bis(5'-adenosyl) tetraphosphate + Diphosphate in the cytosol. Ap4A synthetase (EC 2.7.7), encoded by WP_067647969.1.
- P1,P4-Bis(5'-adenosyl) tetraphosphate + H2O -> 2 ADP + 2 H+ in the cytosol. Ap4A hydrolase (EC 3.6.1.41), encoded by WP_084505741.1.
- ATP + H+ + H2O -> ITP + Ammonium in the cytosol. ATP amine hydrolysis (spontaneous) (EC 3.5.4.18), spontaneous (no gene).
- AMP + ITP <-> ADP + IDP in the cytosol. Adentylate kinase (ITP), encoded by WP_067646802.1.
- H2O + ITP -> H+ + IDP + Phosphate in the cytosol. Nucleoside-triphosphatase (ITP) (EC 3.6.1.5), encoded by WP_067648373.1 or WP_084505890.1.
- H2O + ITP -> H+ + IMP + Diphosphate in the cytosol. Nucleoside triphosphate pyrophosphorylase (itp) (EC 3.6.1.8), encoded by WP_067654243.1.
- Cytosine + H+ + H2O -> Ammonium + Uracil in the cytosol. Cytosine deaminase (EC 3.5.4.1), encoded by WP_067649244.1.
- 5-Phospho-alpha-D-ribose 1-diphosphate + Uracil -> Diphosphate + UMP in the cytosol. Uracil phosphoribosyltransferase (EC 2.4.2.9), encoded by WP_067646455.1 or WP_067656983.1.
- ATP + UMP <-> ADP + UDP in the cytosol. UMP kinase (EC 2.7.4.4), encoded by WP_067658788.1 or WP_084505959.1.
- Cytidine + H+ + H2O -> Ammonium + Uridine in the cytosol. Cytidine deaminase (EC 3.5.4.5), encoded by WP_067646475.1.
- GTP + Uridine -> GDP + H+ + UMP in the cytosol. Uridine kinase (GTP:Uridine) (EC 2.7.1.48), no gene assigned.
- ATP + CMP <-> ADP + CDP in the cytosol. Cytidylate kinase (CMP) (EC 2.7.4.25), encoded by WP_084505959.1.
- ATP + CDP <-> ADP + CTP in the cytosol. Nucleoside-diphosphate kinase (ATP:CDP) (EC 2.7.4.6), encoded by WP_067654539.1.
- CTP + H2O -> CDP + H+ + Phosphate in the cytosol. Nucleoside-triphosphatase (CTP) (EC 3.6.1.5), encoded by WP_067648373.1 or WP_084505890.1.
- CDP + Reduced thioredoxin -> DCDP + H2O + Oxidized thioredoxin in the cytosol. Ribonucleoside-diphosphate reductase (CDP) (EC 1.17.4.1), encoded by WP_067648783.1 or WP_067655533.1 or (WP_067658424.1 and WP_067658898.1).
- ATP + DCMP <-> ADP + DCDP in the cytosol. Cytidylate kinase (dCMP) (EC 2.7.4.25), encoded by WP_084505959.1.
- ATP + DCDP <-> ADP + DCTP in the cytosol. Nucleoside-diphosphate kinase (ATP:dCDP) (EC 2.7.4.6), encoded by WP_067654539.1.
- DCTP + H+ + H2O -> DUTP + Ammonium in the cytosol. DCTP deaminase (EC 3.5.4.13), encoded by WP_067660487.1.
- DUTP + H2O -> DUMP + H+ + Diphosphate in the cytosol. DUTP diphosphatase (EC 3.6.1.23), encoded by WP_067652939.1 or WP_067656399.1 or WP_084505540.1.
- DUMP + 5,10-Methylenetetrahydrofolate -> 7,8-Dihydrofolate + DTMP in the cytosol. Thymidylate synthase (EC 2.1.1.45), encoded by WP_067653262.1.
- ATP + DTMP <-> ADP + DTDP in the cytosol. DTMP kinase (EC 2.7.4.9), encoded by WP_067659669.1.
- ATP + DTDP <-> ADP + DTTP in the cytosol. Nucleoside-diphosphate kinase (ATP:dTDP) (EC 2.7.4.6), encoded by WP_067654539.1.
- DTTP + H2O -> DTMP + H+ + Diphosphate in the cytosol. Nucleoside triphosphate pyrophosphorylase (dttp) (EC 3.6.1.19), encoded by WP_067652939.1 or WP_084505540.1.
- ATP + DUDP <-> ADP + DUTP in the cytosol. Nucleoside-diphosphate kinase (ATP:dUDP) (EC 2.7.4.6), encoded by WP_067654539.1.
- DCTP + H2O -> DCMP + H+ + Diphosphate in the cytosol. Nucleoside triphosphate pyrophosphorylase (dctp) (EC 3.6.1.65), encoded by WP_067648816.1 or WP_067652536.1 or WP_067652939.1 or WP_067656850.1 or WP_067658625.1 or WP_084505540.1.
- CTP + H2O -> CMP + H+ + Diphosphate in the cytosol. Nucleoside triphosphate pyrophosphorylase (ctp) (EC 3.6.1.8), encoded by WP_067648816.1 or WP_067652536.1 or WP_067656850.1 or WP_067658625.1 or WP_084505540.1.
- CTP + Reduced thioredoxin -> DCTP + H2O + Oxidized thioredoxin in the cytosol. Ribonucleoside triphosphate reductase  CTP (EC 1.17.4.2), encoded by WP_067659440.1.
- Deoxyadenosine + H+ + H2O -> Deoxyinosine + Ammonium in the cytosol. Deoxyadenosine deaminase (EC 3.5.4.4), no gene assigned.
- 2 GTP -> 2 Diphosphate + Cyclic diguanosine monophosphate in the cytosol. Diguanylate cyclase, encoded by WP_067649514.1 or WP_067653601.1 or WP_067654501.1 or WP_067659671.1 or WP_084505546.1.
- GTP + 2 H2O -> GMP + 2 H+ + 2 Phosphate in the cytosol. GTP diphosphohydrolase (EC 3.6.1.5), encoded by WP_067656708.1.
- ATP + GMP <-> ADP + GDP in the cytosol. Guanylate kinase (GMP:ATP) (EC 2.7.4.8), encoded by WP_067657006.1.
- GTP + H+ + H2O -> Ammonium + XTP in the cytosol. GTP amine hydrolysis (spontaneous), spontaneous (no gene).
- H2O + XTP -> H+ + Diphosphate + Xanthosine 5'-phosphate in the cytosol. Nucleoside triphosphate pyrophosphorylase (xtp) (EC 3.6.1.66), encoded by WP_067654243.1.
- GTP -> 3',5'-Cyclic GMP + Diphosphate in the cytosol. Guanylate cyclase (EC 4.6.1.2), encoded by WP_067654094.1.
- 3',5'-Cyclic GMP + H2O -> GMP + H+ in the cytosol. 3',5'-cyclic-nucleotide phosphodiesterase (EC 3.1.4.35), encoded by WP_084505506.1.
- H2O + 5-Phosphoguanylyl(3->5)guanosine -> 2 GMP + H+ in the cytosol. Linear diguanylate phosphodiesterase, no gene assigned.
- ATP + GDP <-> ADP + GTP in the cytosol. Nucleoside-diphosphate kinase (ATP:GDP) (EC 2.7.4.6), encoded by WP_067654539.1.
- ATP + UDP <-> ADP + UTP in the cytosol. Nucleoside-diphosphate kinase (ATP:UDP) (EC 2.7.4.6), encoded by WP_067654539.1.
- H2O + UTP -> H+ + Diphosphate + UMP in the cytosol. Nucleoside triphosphate pyrophosphorylase (utp) (EC 3.6.1.8), encoded by WP_084505540.1.
- Reduced thioredoxin + UTP -> DUTP + H2O + Oxidized thioredoxin in the cytosol. Ribonucleoside triphosphate reductase  UTP (EC 1.17.4.2), encoded by WP_067659440.1.
- UTP + Flavodoxin (reduced) - obsolete -> DUTP + H2O + Flavodoxin (oxidized) - obsolete in the cytosol. Ribonucleoside-triphosphate reductase (UTP) (flavodoxin), no gene assigned.
- ATP + H+ + Nicotinate D-ribonucleotide <-> Deamino-NAD+ + Diphosphate in the cytosol. Nicotinate-nucleotide adenylyltransferase (EC 2.7.7.18), encoded by WP_084505607.1.
- GTP + H2O -> GDP + H+ + Phosphate in the cytosol. Nucleoside-triphosphatase (GTP) (EC 3.6.5.6), encoded by WP_067648373.1 or WP_084505890.1.
- GTP + H2O -> GMP + H+ + Diphosphate in the cytosol. Nucleoside triphosphate pyrophosphorylase (gtp) (EC 3.6.1.8), encoded by WP_067646727.1 or WP_084505540.1.
- ATP + H2O -> AMP + H+ + Diphosphate in the cytosol. Nucleoside triphosphate pyrophosphorylase (atp) (EC 3.6.1.8), encoded by WP_084505540.1.
- GTP + H2O -> Guanosine + Inorganic triphosphate in the cytosol. Nucleoside triphosphate tripolyhydrolase, encoded by WP_067654728.1.
- ATP + Guanosine -> ADP + GMP + H+ in the cytosol. Guanosine kinase (EC 2.7.1.73), no gene assigned.
- ADP + Reduced thioredoxin -> DADP + H2O + Oxidized thioredoxin in the cytosol. Ribonucleoside-diphosphate reductase (ADP) (EC 1.17.4.1), encoded by WP_067648783.1 or WP_067655533.1.
- ATP + DAMP <-> ADP + DADP in the cytosol. Deoxyadenylate kinase (EC 2.7.4.3), encoded by WP_067648798.1.
- ATP + DADP <-> ADP + DATP in the cytosol. Nucleoside-diphosphate kinase (ATP:dADP) (EC 2.7.4.6), encoded by WP_067654539.1.
- DATP + H2O -> DAMP + H+ + Diphosphate in the cytosol. Nucleoside triphosphate pyrophosphorylase (datp) (EC 3.6.1.19), encoded by WP_084505540.1.
- GDP + Reduced thioredoxin -> DGDP + H2O + Oxidized thioredoxin in the cytosol. Ribonucleoside-diphosphate reductase (GDP) (EC 1.17.4.1), encoded by WP_067648783.1 or WP_067655533.1 or (WP_067658424.1 and WP_067658898.1).
- ATP + DGMP <-> ADP + DGDP in the cytosol. Deoxyguanylate kinase (dGMP:ATP) (EC 2.7.4.8), encoded by WP_067657006.1.
- ATP + DGDP <-> ADP + DGTP in the cytosol. Nucleoside-diphosphate kinase (ATP:dGDP) (EC 2.7.4.6), encoded by WP_067654539.1.
- DGTP + H2O -> DGMP + H+ + Diphosphate in the cytosol. Nucleoside triphosphate pyrophosphorylase (dgtp) (EC 3.6.1.19), encoded by WP_067646727.1 or WP_084505540.1.
- DGTP + H2O -> Deoxyguanosine + Inorganic triphosphate in the cytosol. Nucleoside triphosphate tripolyhydrolase (EC 3.1.5.1), encoded by WP_067654728.1.
- Reduced thioredoxin + UDP -> DUDP + H2O + Oxidized thioredoxin in the cytosol. Ribonucleoside-diphosphate reductase (UDP) (EC 1.17.4.1), encoded by WP_067648783.1 or WP_067655533.1.
- ATP + Reduced thioredoxin -> DATP + H2O + Oxidized thioredoxin in the cytosol. Ribonucleoside triphosphate reductase  ATP (EC 1.17.4.2), encoded by WP_067659440.1.
- GTP + Reduced thioredoxin -> DGTP + H2O + Oxidized thioredoxin in the cytosol. Ribonucleoside triphosphate reductase  GTP (EC 1.17.4.2), encoded by WP_067659440.1.

Genes: WP_067646470.1, WP_067659801.1, WP_067646802.1, WP_067647044.1, WP_067648642.1, WP_067653355.1, WP_067654094.1, WP_084505286.1, WP_067655098.1, WP_067656858.1, WP_084505741.1, WP_067647969.1, WP_067649244.1, WP_067646475.1, WP_084505959.1, WP_067648798.1, WP_067660487.1, WP_067657006.1, WP_067649514.1, WP_067653601.1, WP_067654501.1, WP_067659671.1, WP_084505546.1, WP_067659669.1, WP_067652939.1, WP_067656399.1, WP_084505540.1, WP_067656708.1, WP_067654165.1, WP_067648020.1, WP_067649787.1, WP_067654539.1, WP_084505607.1, WP_067648373.1, WP_084505890.1, WP_067646727.1, WP_067654243.1, WP_067648816.1, WP_067652536.1, WP_067656850.1, WP_067658625.1, WP_067654728.1, WP_084505506.1, WP_067646449.1, WP_067648783.1, WP_067655533.1, WP_067658424.1, WP_067658898.1, WP_067659440.1, WP_067646473.1, WP_067653262.1, WP_067658788.1, WP_067646455.1, WP_067656983.1, WP_067657799.1

Subsystem: Nucleotide Salvage Pathway